XMP biosynthesis via de novo pathway in Hyphomicrobium facile

Class: Purine metabolism. Proteins placed by automatic annotation (unreviewed entries).

Sub-pathway: XMP from IMP
Step 1 of 1: IMP dehydrogenase (EC 1.1.1.205). Genes: guaB (SAMN04488557_2447, A0A1I7NJT1)
  IMP + NAD(+) + H2O = XMP + NADH + H(+) [RHEA:11708]
